A KEGG organism pathway
Organism: Antechinus flavipes (yellow-footed antechinus) (Eukaryotes > Animals > Mammals > other Metatheria)
Projected from a reference pathway through KEGG orthologs, so not all of it need apply to this organism.

Interactions and regulation (reference wiring, genes placed by orthology)
  Acetylcholine activates CHRM3.
  CHRM3 activates 127541331 [GNAQ].
  127541331 [GNAQ] activates PLCB3 group (PLCB3, PLCB4, PLCB1, PLCB2).
  PLCB3 group activates Diacylglycerol and D-myo-Inositol 1,4,5-trisphosphate.
  Diacylglycerol activates PRKCA/PRKCB/PRKCG.
  D-myo-Inositol 1,4,5-trisphosphate activates ITPR1/ITPR2/ITPR3.
  CCK is linked to CCKAR (relation type not given).
  CCKAR activates 127541331 [GNAQ].
  CCKAR indirectly activates CD38/BST1.
  CD38/BST1 activates Cyclic ADP-ribose and Nicotinic acid adenine dinucleotide phosphate.
  Cyclic ADP-ribose activates RYR2.
  Nicotinic acid adenine dinucleotide phosphate activates TPCN2.
  Calcium cation acts indirectly on KCNQ1.
  Calcium cation activates CLCA1/CLCA2 and KCNMA1.
  Calcium cation activates RYR2.
  SCTR activates GNAS.
  GNAS activates ADCY1 group (ADCY1, ADCY2, ADCY3, ADCY4, ADCY5, ADCY6, ADCY7, ADCY8, ADCY9).
  ADCY1 group activates 3',5'-Cyclic AMP.
  3',5'-Cyclic AMP indirectly activates KCNMA1 and CFTR.

Genes
  PLA2G10 (127539220): secretory phospholipase A2 [K01047; EC 3.1.1.4]
  PLA2G1B (127545553): secretory phospholipase A2 [K01047; EC 3.1.1.4]
  PLA2G3 (127548738): secretory phospholipase A2 [K01047; EC 3.1.1.4]
  PLA2G12B (127551932): secretory phospholipase A2 [K01047; EC 3.1.1.4]
  PLA2G2D (127555784): secretory phospholipase A2 [K01047; EC 3.1.1.4]
  127555785: secretory phospholipase A2 [K01047; EC 3.1.1.4]
  127555787: secretory phospholipase A2 [K01047; EC 3.1.1.4]
  127556030: secretory phospholipase A2 [K01047; EC 3.1.1.4]
  PLA2G2C (127557520): secretory phospholipase A2 [K01047; EC 3.1.1.4]
  PLA2G2F (127557521): secretory phospholipase A2 [K01047; EC 3.1.1.4]
  127557522: secretory phospholipase A2 [K01047; EC 3.1.1.4]
  127557523: secretory phospholipase A2 [K01047; EC 3.1.1.4]
  127559437: alpha-amylase [K01176; EC 3.2.1.1]
  CD38 (127541917): ADP-ribosyl cyclase\/cyclic ADP-ribose hydrolase 1 [K01242; EC 3.2.2.6, 2.4.99.20]
  CPB1 (127552966): carboxypeptidase B [K01291; EC 3.4.17.2]
  127538615: carboxypeptidase A2 [K01298; EC 3.4.17.15]
  CPB2 (127557042): carboxypeptidase B2 [K01300; EC 3.4.17.20]
  127558163: pancreatic endopeptidase E [K01345; EC 3.4.21.70]
  CELA2A (127558166): chymotrypsin-like elastase family member 2A [K01346; EC 3.4.21.71]
  FXYD2 (127555037): sodium/potassium-transporting ATPase subunit gamma (FXYD domain-containing ion transport regulator 2) [K01538]
  ATP1A1 (127559247): sodium/potassium-transporting ATPase subunit alpha-1 [K01539; EC 7.2.2.13]
  127559705: sodium/potassium-transporting ATPase subunit alpha-2 [K01539; EC 7.2.2.13]
  ATP1B4 (127542493): protein ATP1B4 isoform X1 [K01540]
  ATP1B3 (127552997): sodium\/potassium-transporting ATPase subunit beta-3 [K01540]
  ATP1B2 (127560871): sodium\/potassium-transporting ATPase subunit beta-2 [K01540]
  ATP1B1 (127562932): sodium\/potassium-transporting ATPase subunit beta-1 isoform X1 [K01540]
  PRKCA (127560569): protein kinase C alpha type [K02677; EC 2.7.11.13]
  CHRM3 (127559613): muscarinic acetylcholine receptor M3 [K04131]
  CCKAR (127539804): cholecystokinin A receptor [K04194]
  RAP1A (127559326): Ras-related protein Rap-1A [K04353]
  RAC1 (127564510): ras-related C3 botulinum toxin substrate 1 [K04392]
  127541249: transforming protein RhoA-like isoform X1 [K04513]
  127549354: transforming protein RhoA-like [K04513]
  RHOA (127554850): transforming protein RhoA [K04513]
  SCTR (127554321): secretin receptor [K04588]
  GNAS (127548965): guanine nucleotide-binding protein G(s) subunit alpha [K04632]
  127541331: guanine nucleotide-binding protein G(q) subunit alpha [K04634]
  KCNQ1 (127541829): potassium voltage-gated channel KQT-like subfamily member 1 [K04926]
  KCNMA1 (127551880): potassium large conductance calcium-activated channel subfamily M alpha member 1 [K04936]
  ITPR1 (127551451): inositol 1,4,5-trisphosphate receptor type 1 isoform X1 [K04958]
  ITPR2 (127539174): inositol 1,4,5-trisphosphate receptor type 2 [K04959]
  ITPR3 (127561144): inositol 1,4,5-trisphosphate receptor type 3 isoform X1 [K04960]
  RYR2 (127561282): ryanodine receptor 2 [K04962]
  TRPC1 (127552989): transient receptor potential cation channel subfamily C member 1 [K04964]
  CLCA1 (127563058): calcium-activated chloride channel regulator 1 [K05027]
  CLCA2 (127563056): calcium-activated chloride channel regulator 2 [K05028]
  CFTR (127538624): cystic fibrosis transmembrane conductance regulator [K05031; EC 5.6.1.6]
  CCK (127564655): cholecystokinin [K05226]
  SLC9A1 (127555631): solute carrier family 9 (sodium/hydrogen exchanger), member 1 [K05742]
  ATP2B2 (127551960): plasma membrane calcium-transporting ATPase 2 isoform X1 [K05850; EC 7.2.2.10]
  PLCB3 (127539641): 1-phosphatidylinositol 4,5-bisphosphate phosphodiesterase beta-3 isoform X1 [K05858; EC 3.1.4.11]
  PLCB4 (127548499): 1-phosphatidylinositol 4,5-bisphosphate phosphodiesterase beta-4 isoform X1 [K05858; EC 3.1.4.11]
  PLCB1 (127548500): 1-phosphatidylinositol 4,5-bisphosphate phosphodiesterase beta-1 isoform X1 [K05858; EC 3.1.4.11]
  PLCB2 (127549225): 1-phosphatidylinositol 4,5-bisphosphate phosphodiesterase beta-2 isoform X1 [K05858; EC 3.1.4.11]
  RAP1B (127538164): ras-related protein Rap-1b [K07836]
  127541432: ras-related protein Rap-1b-like [K07836]
  RAB3D (127544764): ras-related protein Rab-3D isoform X1 [K07884]
  RAB27B (127543483): ras-related protein Rab-27B [K07886]
  RAB8A (127545044): ras-related protein Rab-8A [K07901]
  RAB11A (127551247): ras-related protein Rab-11A [K07904]
  ADCY1 (127544134): adenylate cyclase 1 [K08041; EC 4.6.1.1]
  ADCY2 (127543614): adenylate cyclase 2 [K08042; EC 4.6.1.1]
  ADCY3 (127548786): adenylate cyclase 3 [K08043; EC 4.6.1.1]
  ADCY4 (127551100): adenylate cyclase 4 [K08044; EC 4.6.1.1]
  ADCY5 (127554148): adenylate cyclase 5 [K08045; EC 4.6.1.1]
  ADCY6 (127564773): adenylate cyclase 6 [K08046; EC 4.6.1.1]
  ADCY7 (127550695): adenylate cyclase 7 [K08047; EC 4.6.1.1]
  ADCY8 (127544457): adenylate cyclase 8 [K08048; EC 4.6.1.1]
  ADCY9 (127542142): adenylate cyclase 9 [K08049; EC 4.6.1.1]
  127564002: carboxypeptidase A1 [K08779; EC 3.4.17.1]
  CPA3 (127552965): carboxypeptidase A3 [K08780; EC 3.4.17.1]
  CTRL (127547877): chymotrypsin-like protease [K09632; EC 3.4.21.-]
  SLC12A2 (127562529): solute carrier family 12 (sodium/potassium/chloride transporter), member 2 [K10951]
  CEL (127546841): bile salt-stimulated lipase [K12298; EC 3.1.1.3, 3.1.1.13]
  SLC4A4 (127540159): solute carrier family 4 (sodium bicarbonate cotransporter), member 4 [K13575]
  SLC4A2 (127538820): solute carrier family 4 (anion exchanger), member 2 [K13855]
  127547143: pancreatic triacylglycerol lipase [K14073; EC 3.1.1.3]
  127551613: pancreatic lipase-related protein 1 [K14074; EC 3.1.1.3]
  127551614: pancreatic lipase-related protein 2 [K14075; EC 3.1.1.3]
  TPCN2 (127539836): two pore calcium channel protein 2 [K14077]
  SLC26A3 (127564818): solute carrier family 26 (chloride anion exchanger), member 3 [K14078]
  BST1 (127540591): ADP-ribosyl cyclase\/cyclic ADP-ribose hydrolase 2 [K18152; EC 3.2.2.6, 2.4.99.20]
  127543703: carbonic anhydrase 2-like isoform X1 [K18245; EC 4.2.1.1]
  PRKCB (127541963): protein kinase C beta type isoform X1 [K19662; EC 2.7.11.13]
  PRKCG (127556522): protein kinase C gamma type [K19663; EC 2.7.11.13]

The pathway described above: Pancreatic secretion - Antechinus flavipes (yellow-footed antechinus)
KEGG pathway afz04972
Class: Organismal Systems > Digestive system

The pancreas performs both exocrine and endocrine functions. The exocrine pancreas consists of two parts, the acinar and duct cells. The primary functions of pancreatic acinar cells are to synthesize and secrete digestive enzymes. Stimulation of the cell by secretagogues such as acetylcholine (ACh) and cholecystokinin (CCK) causes the generation of an intracellular Ca2+ signal. This signal, in turn, triggers the fusion of the zymogen granules with the apical plasma membrane, leading to the polarised secretion of the enzymes. The major task of pancreatic duct cells is the secretion of fluid and bicarbonate ions (HCO3-), which neutralize the acidity of gastric contents that enter the duodenum. An increase in intracellular cAMP by secretin is one of the major signals of pancreatic HCO3- secretion. Activation of the CFTR Cl- channel and the CFTR-dependent Cl-/HCO3- exchange activities is responsible for cAMP-induced HCO3- secretion.
